Glycolysis / Gluconeogenesis in Zinderia insecticola (strain CARI)
Subsystem of Path2Models BMID000000141075, a genome-scale metabolic model of Zinderia insecticola (strain CARI). It holds 6 reactions and 4 genes.
The model assigns no subsystems; reactions are grouped by the KEGG pathway of their KEGG reaction, so a group may be only a fragment of its pathway. Arrows are two-way because the pipeline did not curate directions.

1. enzyme N6-(dihydrolipoyl)lysine:NAD+ oxidoreductase (MNXR60456_i), EC 1.8.1.4
   H(+) + NADH(2-) + Enzyme N6-(lipoyl)lysine <-> dihydrolipoylprotein + NAD(+)  (intracellular)
   Genes: ZICARI_165 or ZICARI_163 or ZICARI_164

2. acetyl-CoA:enzyme N6-(dihydrolipoyl)lysine S-acetyltransferase (MNXR15075_i), EC 2.3.1.12
   dihydrolipoylprotein + acetyl-CoA(4-) <-> CoA + [Dihydrolipoyllysine-residue acetyltransferase] S-acetyldihydrolipoyllysine  (intracellular)
   Genes: ZICARI_165

3. R03270 (MNXR59470_i), EC 1.2.4.1
   H(+) + [Dihydrolipoyllysine-residue acetyltransferase] S-acetyldihydrolipoyllysine + Thiamine diphosphate <-> 2-Hydroxyethyl-ThPP + Enzyme N6-(lipoyl)lysine  (intracellular)
   Genes: ZICARI_165

4. pyruvate:thiamin diphosphate acetaldehydetransferase (decarboxylating) (MNXR59103_i), EC 1.2.4.1, 2.2.1.6, 4.1.1.1
   H(+) + H(+) + pyruvate + Thiamine diphosphate <-> CO(2) + 2-Hydroxyethyl-ThPP  (intracellular)
   Genes: ZICARI_165

5. pyruvate:ferredoxin 2-oxidoreductase (CoA-acetylating) (MNXR56605_i), EC 1.2.7.-, 1.2.7.1
   H(+) + CO(2) + reduced ferredoxin + acetyl-CoA(4-) <-> CoA + oxidized ferredoxin + pyruvate  (intracellular)
   Genes: ZICARI_165

6. ATP:pyruvate 2-O-phosphotransferase (MNXR4545_i), EC 2.7.1.40
   pyruvate + ATP <-> H(+) + ADP + phosphoenolpyruvate  (intracellular)
   Genes: ZICARI_122

Genes: ZICARI_165, ZICARI_163, ZICARI_164, ZICARI_122